Organism: Zea mays Tzi8
Source: MaizeGDB_E2P2_Tzi8 E2P2 pathway table (computationally predicted pathway/genome database)

Reactions in order:
1. nicotinamide + H2O => ammonium + nicotinate (EC 3.5.1.19)
   enzyme: nicotinamidase, encoded by Zm00042ab056020, Zm00042ab077880, Zm00042ab191410, Zm00042ab226030, Zm00042ab247700, Zm00042ab257340, Zm00042ab266000
   follows step 5
2. nicotinate + 5-phospho-α-D-ribose 1-diphosphate + ATP + H2O => β-nicotinate D-ribonucleotide + diphosphate + ADP + phosphate (EC 6.3.4.21)
   enzyme: nicotinate phosphoribosyltransferase, encoded by Zm00042ab065350, Zm00042ab083870, Zm00042ab318070, Zm00042ab443150
3. β-nicotinate D-ribonucleotide + ATP + H+ => nicotinate adenine dinucleotide + diphosphate (EC 2.7.7.18)
   enzyme: nicotinate-nucleotide adenylyltransferase, encoded by Zm00042ab199540
4. ATP + nicotinate adenine dinucleotide + L-glutamine + H2O => H+ + L-glutamate + AMP + diphosphate + NAD+ (EC 6.3.5.1)
   enzyme: NAD(+) synthase (glutamine-hydrolyzing), encoded by Zm00042ab097230
5. a [histone]-N6-acetyl-L-lysine + NAD+ + H2O => a [histone]-L-lysine + 2''-O-acetyl-ADP-ribose + nicotinamide (EC 2.3.1.286)
   no enzyme is linked to this step in the database

Genes (13): Zm00042ab056020, Zm00042ab077880, Zm00042ab191410, Zm00042ab226030, Zm00042ab247700, Zm00042ab257340, Zm00042ab266000, Zm00042ab065350, Zm00042ab083870, Zm00042ab318070, Zm00042ab443150, Zm00042ab199540, Zm00042ab097230

The pathway described above is: NAD salvage pathway V (PNC V cycle)

Identifier: PWY3O-4107
Synonyms: Preiss-Handler pathway
Pathway class: NAD Biosynthesis
Linked pathways: β-nicotinate D-ribonucleotide -> NAD de novo biosynthesis II (from tryptophan) -> nicotinate riboside salvage pathway I; nicotinamide -> nicotinamide riboside salvage pathway II; NAD+ -> NAD salvage pathway IV (from nicotinamide riboside)
Evidence in the reference record: computational
References: PMID 11884393

Summary (from the reference record of this pathway):
Nicotinamide adenine dinucleotide (NAD) is an essential cofactor for cellular redox reactions and energy metabolism. NAD also has been shown to be an important substrate in a variety of biological processes, including transcriptional regulation, DNA repair, calcium-dependent signaling pathways, calorie-restriction-mediated life-span extension and age-associated diseases [PMID 12736687, 12648681]. NAD appears to affect these processes by regulating the Sir2p family of NAD-dependent deacetylases (Sirtuins) [PMID 12648681]. 

There are a number of pathways for NAD biosynthesis. In yeast and most other organisms, the two major pathways are de novo synthesis of NAD (the de novo pathway) and regeneration of NAD from its nicotinamide degradation products (the NAD salvage pathway) [PMID 12972620, 12648681]. NAD is synthesized de novo from tryptophan via kynurenine [PMID 12972620]. In this pathway tryptophan is converted to nicotinic acid mononucleotide (NAMN) in 6 enzymatic steps (catalyzed by Bna1-2p, and Bna4-7p) and one non-enzymatic step [PMID 12972620]. At NAMN the de novo pathway converges with the NAD salvage pathway and the last two steps to NAD are shared [PMID 12972620, 12648681]. In the yeast NAD salvage pathway, the vitamin precursors nicotinamide and nicotinic acid are converted to NAMN, the point of convergence with the de novo pathway [PMID 12648681]. The steps from nicotinic acid to NAD were elucidated by Preiss and Handler and are sometimes referred to as the Preiss-Handler pathway [PMID 13416279, 13563526]. Yeast can also import extracellular nicotinic acid into the cell by the permease Tna1p and then convert it into NAD via the Preiss-Handler pathway [PMID 12648681].

There are four additional pathways for synthesizing NAD in yeast: two salvage pathways from the vitamin precursor nicotinamide riboside (NR) and two salvage pathways from nicotinic acid riboside (NaR) [PMID 15137942, 17482543, 17914902]. Three of these salvage pathways converge first with the NAD salvage pathway and then with the de novo pathway, while the fourth, the NR salvage pathway I, is independent of both of these pathways. In the NR salvage pathway I, NR is phosphorylated to nicotinamide mononucleotide by the kinase Nrk1p, and then adenylated to NAD by Nma1p or Nma2p [PMID 15137942]. Bacteria such as Haemophilus influenza that lack the enzymes of the de novo and Preiss-Handler pathway can synthesize NAD from NR and nicotinamide mononucleotide as well [PMID 15137942]. Humans also appear to have this NR salvage pathway [PMID 15137942]. Yeast have a second NR salvage pathway (NR salvage pathway II) that is independent of Nrk1p; in NR salvage pathway II NR is split into a ribosyl product and nicotinamide, which is subsequently converted to NAD via enzymes of the NAD salvage pathway and de novo pathway [PMID 17482543]. The initial steps in the two NaR salvage pathways are similar to those of the NR salvage pathways and are catalyzed by the same enzymes; Nrk1p catalyzes the first step in the NR and NaR salvage pathways I and Urh1p and Pnp1p catalyze the first steps of the NR and NaR salvage pathways II [PMID 17914902].
